L-phenylalanine degradation in Streptomyces zinciresistens K42

Class: Amino-acid degradation. Proteins placed by automatic annotation (unreviewed entries).

Sub-pathway: acetoacetate and fumarate from L-phenylalanine
Step 4 of 6: homogentisate 1,2-dioxygenase (EC 1.13.11.5). Genes: hmgA (SZN_18136, G2GDP9)
  homogentisate + O2 = 4-maleylacetoacetate + H(+) [RHEA:15449]

Not placed at a step:
Other members. Genes: SZN_01829 (G2G4G4)
